AGORA2 Geobacillus vulcani PSS1: Pyrimidine catabolism
Organism: Geobacillus vulcani PSS1
18 reactions and 9 genes.
Reactions are grouped by the subsystem they have in other AGORA2 strains.

reaction | equation | compartment | EC | gene rule | PMID
DCMPDAi: dCMP deaminase irreversible | dCMP + H2O + H+ → dUMP + Ammonium | cytoplasm | - | g.241237.CDS.1906 | -
NTD1: 5-Nucleotidase (dUMP) | dUMP + H2O → Deoxyuridine + phosphate | cytoplasm | 3.1.3.5, 3.1.3.89 | g.241237.CDS.2592 | -
DCTPAH: dCTP aminohydrolase (dUMP-forming) | dCTP + 2 H2O → dUMP + Ammonium + Diphosphate | cytoplasm | - | g.241237.CDS.2147 | -
DHPM1: Dihydropyrimidinase (5, 6-Dihydrouracil) | 5,6-dihydrouracil + H2O → N-carbamoyl-beta-alaninate + H+ | cytoplasm | 3.5.2.2 | g.241237.CDS.3148 | -
DURAD: Dihydrouracil Dehydrogenase (NADP) | 5,6-dihydrouracil + NADP+ ⇌ H+ + NADPH + uracil | cytoplasm | 1.3.1.2 | g.241237.CDS.3454 | -
PYNP2r: Pyrimidine-Nucleoside Phosphorylase (Uracil) | phosphate + Uridine ⇌ alpha-D-Ribose 1-phosphate + uracil | cytoplasm | 2.4.2.2, 2.4.2.3 | g.241237.CDS.2485 | -
PYNP1r: pyrimidine nucleoside phosphorylase cytosine | cytosine + alpha-D-Ribose 1-phosphate ⇌ Cytidine + phosphate | cytoplasm | 2.4.2.2 | g.241237.CDS.2485 | -
CYTD: Cytidine Deaminase | Cytidine + H2O + H+ → Ammonium + Uridine | cytoplasm | 3.5.4.5 | g.241237.CDS.2147 or g.241237.CDS.2418 | -
DUTPDP: DUTP Diphosphatase | dUTP + H2O → dUMP + H+ + Diphosphate | cytoplasm | 3.6.1.-, 3.6.1.23, 3.6.1.9 | g.241237.CDS.654 | -
NTD2: 5-Nucleotidase (UMP) | H2O + UMP → phosphate + Uridine | cytoplasm | 3.1.3.5 | g.241237.CDS.2592 | -
NTD3: 5-Nucleotidase (dCMP) | dCMP + H2O → Deoxycytidine + phosphate | cytoplasm | 3.1.3.5, 3.1.3.89 | g.241237.CDS.2592 | -
DCYTD: Deoxycytidine Deaminase | Deoxycytidine + H2O + H+ → Deoxyuridine + Ammonium | cytoplasm | 3.5.4.5 | g.241237.CDS.2147 or g.241237.CDS.2418 | -
NTD4: 5-Nucleotidase (CMP) | CMP + H2O → Cytidine + phosphate | cytoplasm | 3.1.3.5, 3.1.3.91 | g.241237.CDS.2592 | -
NTD5: 5-Nucleotidase (dTMP) | dTMP + H2O → phosphate + Thymidine | cytoplasm | 3.1.3.35, 3.1.3.5, 3.1.3.89 | g.241237.CDS.2592 | -
r0236: 5, 6-Dihydrouracil:NAD+ Oxidoreductase | 5,6-dihydrouracil + NAD+ → H+ + NADH + uracil | cytoplasm | 1.3.1.1 | g.241237.CDS.2149 | -
DHPM2: Dihydropyrimidinase (Dihydrothymine) | 5,6-dihydrothymine + H2O → 3-Ureidoisobutyrate + H+ | cytoplasm | 3.5.2.2 | g.241237.CDS.3148 | -
DURAD2: Dihydrothymin Dehydrogenase (NADP) | 5,6-dihydrothymine + NADP+ ⇌ H+ + NADPH + Thymine | cytoplasm | 1.3.1.2 | g.241237.CDS.3454 | -
r0330: 5, 6-Dihydrothymine:NAD+ Oxidoreductase | H+ + NADH + Thymine → 5,6-dihydrothymine + NAD+ | cytoplasm | 1.3.1.1 | g.241237.CDS.2149 | -